EMBL GEMs Paenibacillus odorifer DSM 15391: Inorganic Ion Transport and Metabolism
Organism: Paenibacillus odorifer DSM 15391
33 reactions and 16 genes.
The model file names no subsystems; reactions are grouped by the subsystem or pathway that their identifiers have in BiGG, VMH, KEGG or MetaCyc, so a group may be only a fragment of its pathway.

1. Calcium (Ca+2) transport out via proton antiport (periplasm)
   Calcium [cytosol] + H+ [periplasm] → H+ [cytosol] + Calcium [periplasm]
   Genes: cax [WP_038570286_1]

2. Chloride transport out via proton antiport (2:1) (periplasm)
   H+ [cytosol] + 2 Chloride [periplasm] → 2 Chloride [cytosol] + H+ [periplasm]

3. Copper transport in via permease (no H+)
   Cu2+ [periplasm] → Cu2+ [cytosol]
   Genes: PODO_RS04950 [WP_036676473_1]

4. FMNH2-dependent monooxygenase, EC 1.14.14.5
   Reduced FMN + Isethionic acid + O2 → FMN + Glycolaldehyde + H+ + H2O + Sulfite  (cytosol)
   Genes: PODO_RS20875 [WP_038572513_1]

5. FMNH2-dependent monooxygenase (methanesulfonate), EC 1.14.14.5
   Reduced FMN + Methanesulfonate + O2 → Formaldehyde + FMN + H+ + H2O + Sulfite  (cytosol)
   Genes: PODO_RS20875 [WP_038572513_1]

6. FMNH2-dependent monooxygenase (ethanesulfonate)
   Ethanesulfonate + Reduced FMN + O2 → Acetaldehyde + FMN + H+ + H2O + Sulfite  (cytosol)
   Genes: PODO_RS20875 [WP_038572513_1]

7. FMNH2-dependent monooxygenase (butanesulfonate), EC 1.14.14.5
   Butanesulfonate + Reduced FMN + O2 → Butanal + FMN + H+ + H2O + Sulfite  (cytosol)
   Genes: PODO_RS20875 [WP_038572513_1]

8. FMNH2-dependent monooxygenase (sulfoacetate)
   Reduced FMN + O2 + Sulfoacetate → FMN + Glyoxylate + H+ + H2O + Sulfite  (cytosol)
   Genes: PODO_RS20875 [WP_038572513_1]

9. Fe-enterobactin transport via ABC system (periplasm), EC 3.6.3.34
   ATP [cytosol] + H2O [cytosol] + Fe-enterobactin [periplasm] → ADP [cytosol] + Fe-enterobactin [cytosol] + H+ [cytosol] + Phosphate [cytosol]

10. Fe-enterobactin reduction (Fe(III)-unloading)
   2 Fe-enterobactin + Reduced riboflavin → 2 Enterochelin + 2 Fe2+ + 2 H+ + Riboflavin  (cytosol)

11. Iron (Fe+2) transport out via proton antiport (periplasm)
   Fe2+ [cytosol] + H+ [periplasm] → H+ [cytosol] + Fe2+ [periplasm]
   Genes: PODO_RS06295 [WP_038569233_1]

12. Iron (II) transport via ABC system (periplasm)
   ATP [cytosol] + H2O [cytosol] + Fe2+ [periplasm] → ADP [cytosol] + Fe2+ [cytosol] + H+ [cytosol] + Phosphate [cytosol]
   Genes: PODO_RS05735 [WP_036681739_1]

13. Iron (+2) transport in via permease (no H+)
   Fe2+ [periplasm] → Fe2+ [cytosol]
   Genes: PODO_RS04950 [WP_036676473_1]

14. Enterochelin transport (secretion periplasm)
   Enterochelin [periplasm] + H+ [periplasm] → H+ [cytosol] + Enterochelin [extracellular space]

15. Potassium transport out via proton antiport (periplasm)
   Potassium [cytosol] + H+ [periplasm] → H+ [cytosol] + Potassium [periplasm]
   Genes: PODO_RS28455 [WP_036682442_1]

16. Magnesium (Mg+2) ABC transporter (ubtake, periplasm), EC 3.6.3.2
   ATP [cytosol] + H2O [cytosol] + Magnesium [periplasm] → ADP [cytosol] + H+ [cytosol] + Magnesium [cytosol] + Phosphate [cytosol]
   Genes: WP_038574630.1 or WP_080742473.1

17. Molybdate transport via ABC system (periplasm), EC 3.6.3.29
   ATP [cytosol] + H2O [cytosol] + Molybdate [periplasm] → ADP [cytosol] + H+ [cytosol] + Molybdate [cytosol] + Phosphate [cytosol]
   Genes: cysW [WP_036682641_1] and PODO_RS02160 [WP_036682645_1] and cysT [WP_038568467_1] and PODO_RS05755 [WP_038569142_1]

18. Nitrious oxide transport (diffusion)
   Nitrous oxide [periplasm] ⇌ Nitrous oxide [cytosol]
   Genes: none (spontaneous)

19. Sodium transport out via proton antiport (cytoplasm to periplasm)
   Sodium [cytosol] + H+ [periplasm] → H+ [cytosol] + Sodium [periplasm]
   Genes: PODO_RS28455 [WP_036682442_1]

20. Ammonia reversible transport (periplasm)
   Ammonium [periplasm] ⇌ Ammonium [cytosol]
   Genes: none (spontaneous)

21. Nickle (Ni+2) transport out via proton antiport (periplasm)
   Nickel [cytosol] + H+ [periplasm] → H+ [cytosol] + Nickel [periplasm]
   Genes: PODO_RS06295 [WP_038569233_1]

22. Nitrite transport in via proton symport, reversible (periplasm)
   H+ [periplasm] + Nitrite [periplasm] ⇌ H+ [cytosol] + Nitrite [cytosol]
   Genes: PODO_RS21260 [WP_036682946_1]

23. Sulfate transport via ABC system (periplasm), EC 3.6.3.25
   ATP [cytosol] + H2O [cytosol] + Sulfate [periplasm] → ADP [cytosol] + H+ [cytosol] + Phosphate [cytosol] + Sulfate [cytosol]
   Genes: (PODO_RS05750 [WP_036681745_1] and cysT [WP_038569140_1] and PODO_RS05755 [WP_038569142_1] and PODO_RS05760 [WP_038569145_1]) or (cysW [WP_036682641_1] and PODO_RS02160 [WP_036682645_1] and cysT [WP_038568467_1] and PODO_RS05755 [WP_038569142_1])

24. Thiosulfate transport via ABC system (periplasm), EC 3.6.3.25
   ATP [cytosol] + H2O [cytosol] + Thiosulfate [periplasm] → ADP [cytosol] + H+ [cytosol] + Phosphate [cytosol] + Thiosulfate [cytosol]
   Genes: cysW [WP_036682641_1] and PODO_RS02160 [WP_036682645_1] and cysT [WP_038568467_1] and PODO_RS05755 [WP_038569142_1]

25. Cadmium (Cd+2) transport out via proton antiport (periplasm)
   Cadmium [cytosol] + H+ [periplasm] → H+ [cytosol] + Cadmium [periplasm]
   Genes: PODO_RS06295 [WP_038569233_1]

26. Cadmium (+2) transport in via permease (no H+)
   Cadmium [periplasm] → Cadmium [cytosol]
   Genes: PODO_RS04950 [WP_036676473_1]

27. Cobalt (Co+2) ABC transporter (periplasm)
   ATP [cytosol] + Co2+ [cytosol] + H2O [cytosol] → ADP [cytosol] + H+ [cytosol] + Phosphate [cytosol] + Co2+ [periplasm]
   Genes: PODO_RS26150 [WP_038573350_1]

28. Cobalt transport in via permease (no H+)
   Co2+ [periplasm] → Co2+ [cytosol]
   Genes: PODO_RS04950 [WP_036676473_1]

29. Cobalt (Co+2) transport out via proton antiport (periplasm)
   Co2+ [cytosol] + H+ [periplasm] → H+ [cytosol] + Co2+ [periplasm]
   Genes: PODO_RS06295 [WP_038569233_1]

30. Manganese (Mn+2) transport out via proton antiport (periplasm)
   Mn2+ [cytosol] + H+ [periplasm] → H+ [cytosol] + Mn2+ [periplasm]
   Genes: PODO_RS06295 [WP_038569233_1]

31. Manganese transport in via permease (no H+)
   Mn2+ [periplasm] → Mn2+ [cytosol]
   Genes: PODO_RS04950 [WP_036676473_1]

32. Zinc (Zn+2) transport out via proton antiport (periplasm)
   Zinc [cytosol] + H+ [periplasm] → H+ [cytosol] + Zinc [periplasm]
   Genes: PODO_RS06295 [WP_038569233_1]

33. Zinc transport in via permease (no H+)
   Zinc [periplasm] → Zinc [cytosol]
   Genes: PODO_RS04950 [WP_036676473_1]

Genes: cax, PODO_RS06295, PODO_RS04950, PODO_RS26150, PODO_RS20875, PODO_RS05735, PODO_RS28455, WP_038574630.1, WP_080742473.1, cysW, PODO_RS02160, cysT, PODO_RS05755, PODO_RS21260, PODO_RS05750, PODO_RS05760